Transport, Inner Membrane in Treponema putidum OMZ 758
Subsystem of EMBL GEMs Treponema putidum OMZ 758, a genome-scale metabolic model of Treponema putidum OMZ 758. It holds 81 reactions and 20 genes.
The model file names no subsystems; reactions are grouped by the subsystem or pathway that their identifiers have in BiGG, VMH, KEGG or MetaCyc, so a group may be only a fragment of its pathway.

reaction | equation | compartment | EC | gene rule | PMID
1,2 diacylglycerol transport via flipping (periplasm to cytoplasm, n-C12:0) | 1,2-Diacyl-sn-glycerol (didodecanoyl, n-C12:0) [periplasm] -> 1,2-Diacyl-sn-glycerol (didodecanoyl, n-C12:0) [cytosol] | several | - | - | -
1,2 diacylglycerol transport via flipping (periplasm to cytoplasm, n-C14:0) | 1,2-Diacyl-sn-glycerol (ditetradecanoyl, n-C14:0) [periplasm] -> 1,2-Diacyl-sn-glycerol (ditetradecanoyl, n-C14:0) [cytosol] | several | - | - | -
1,2 diacylglycerol transport via flipping (periplasm to cytoplasm, n-C14:1) | 1,2-Diacyl-sn-glycerol (ditetradec-7-enoyl, n-C14:1) [periplasm] -> 1,2-Diacyl-sn-glycerol (ditetradec-7-enoyl, n-C14:1) [cytosol] | several | - | - | -
1,2 diacylglycerol transport via flipping (periplasm to cytoplasm, n-C16:0) | 1,2-Diacyl-sn-glycerol (dihexadecanoyl, n-C16:0) [periplasm] -> 1,2-Diacyl-sn-glycerol (dihexadecanoyl, n-C16:0) [cytosol] | several | - | - | -
1,2 diacylglycerol transport via flipping (periplasm to cytoplasm, n-C16:1) | 1,2-Diacyl-sn-glycerol (dihexadec-9-enoyl, n-C16:1) [periplasm] -> 1,2-Diacyl-sn-glycerol (dihexadec-9-enoyl, n-C16:1) [cytosol] | several | - | - | -
1,2 diacylglycerol transport via flipping (periplasm to cytoplasm, n-C18:1) | 1,2-Diacyl-sn-glycerol (dioctadec-11-enoyl, n-C18:1) [periplasm] -> 1,2-Diacyl-sn-glycerol (dioctadec-11-enoyl, n-C18:1) [cytosol] | several | - | - | -
2-Acyl-sn-glycero-3-phosphoethanolamine (n-C12:0) transporter via facilitated diffusion (periplasm) | 2-Acyl-sn-glycero-3-phosphoethanolamine (n-C12:0) [periplasm] -> 2-Acyl-sn-glycero-3-phosphoethanolamine (n-C12:0) [cytosol] | several | - | - | -
2-Acyl-sn-glycero-3-phosphoethanolamine (n-C14:0) transporter via facilitated diffusion (periplasm) | 2-Acyl-sn-glycero-3-phosphoethanolamine (n-C14:0) [periplasm] -> 2-Acyl-sn-glycero-3-phosphoethanolamine (n-C14:0) [cytosol] | several | - | - | -
2-Acyl-sn-glycero-3-phosphoethanolamine (n-C14:1) transporter via facilitated diffusion (periplasm) | 2-Acyl-sn-glycero-3-phosphoethanolamine (n-C14:1) [periplasm] -> 2-Acyl-sn-glycero-3-phosphoethanolamine (n-C14:1) [cytosol] | several | - | - | -
2-Acyl-sn-glycero-3-phosphoethanolamine (n-C16:0) transporter via facilitated diffusion (periplasm) | 2-Acyl-sn-glycero-3-phosphoethanolamine (n-C16:0) [periplasm] -> 2-Acyl-sn-glycero-3-phosphoethanolamine (n-C16:0) [cytosol] | several | - | - | -
2-Acyl-sn-glycero-3-phosphoethanolamine (n-C16:1) transporter via facilitated diffusion (periplasm) | 2-Acyl-sn-glycero-3-phosphoethanolamine (n-C16:1) [periplasm] -> 2-Acyl-sn-glycero-3-phosphoethanolamine (n-C16:1) [cytosol] | several | - | - | -
2-Acyl-sn-glycero-3-phosphoethanolamine (n-C18:0) transporter via facilitated diffusion (periplasm) | 2-Acyl-sn-glycero-3-phosphoethanolamine (n-C18:0) [periplasm] -> 2-Acyl-sn-glycero-3-phosphoethanolamine (n-C18:0) [cytosol] | several | - | - | -
2-Acyl-sn-glycero-3-phosphoethanolamine (n-C18:1) transporter via facilitated diffusion (periplasm) | 2-Acyl-sn-glycero-3-phosphoethanolamine (n-C18:1) [periplasm] -> 2-Acyl-sn-glycero-3-phosphoethanolamine (n-C18:1) [cytosol] | several | - | - | -
2-Acyl-sn-glycero-3-phosphoglycerol (n-C12:0) transporter via facilitated diffusion (periplasm) | 2-Acyl-sn-glycero-3-phosphoglycerol (n-C12:0) [periplasm] -> 2-Acyl-sn-glycero-3-phosphoglycerol (n-C12:0) [cytosol] | several | - | - | -
2-Acyl-sn-glycero-3-phosphoglycerol (n-C14:0) transporter via facilitated diffusion (periplasm) | 2-Acyl-sn-glycero-3-phosphoglycerol (n-C14:0) [periplasm] -> 2-Acyl-sn-glycero-3-phosphoglycerol (n-C14:0) [cytosol] | several | - | - | -
2-Acyl-sn-glycero-3-phosphoglycerol (n-C14:1) transporter via facilitated diffusion (periplasm) | 2-Acyl-sn-glycero-3-phosphoglycerol (n-C14:1) [periplasm] -> 2-Acyl-sn-glycero-3-phosphoglycerol (n-C14:1) [cytosol] | several | - | - | -
2-Acyl-sn-glycero-3-phosphoglycerol (n-C16:0) transporter via facilitated diffusion (periplasm) | 2-Acyl-sn-glycero-3-phosphoglycerol (n-C16:0) [periplasm] -> 2-Acyl-sn-glycero-3-phosphoglycerol (n-C16:0) [cytosol] | several | - | - | -
2-Acyl-sn-glycero-3-phosphoglycerol (n-C16:1) transporter via facilitated diffusion (periplasm) | 2-Acyl-sn-glycero-3-phosphoglycerol (n-C16:1) [periplasm] -> 2-Acyl-sn-glycero-3-phosphoglycerol (n-C16:1) [cytosol] | several | - | - | -
2-Acyl-sn-glycero-3-phosphoglycerol (n-C18:0) transporter via facilitated diffusion (periplasm) | 2-Acyl-sn-glycero-3-phosphoglycerol (n-C18:0) [periplasm] -> 2-Acyl-sn-glycero-3-phosphoglycerol (n-C18:0) [cytosol] | several | - | - | -
2-Acyl-sn-glycero-3-phosphoglycerol (n-C18:1) transporter via facilitated diffusion (periplasm) | 2-Acyl-sn-glycero-3-phosphoglycerol (n-C18:1) [periplasm] -> 2-Acyl-sn-glycero-3-phosphoglycerol (n-C18:1) [cytosol] | several | - | - | -
Adenine transport via proton symport (reversible) (periplasm) | Adenine [periplasm] + H+ [periplasm] <-> Adenine [cytosol] + H+ [cytosol] | several | - | WP_044979474.1 | -
D-alanyl-D-alanine (DalaDala) transport via ABC system (periplasm) | ATP [cytosol] + H2O [cytosol] + D-Alanyl-D-alanine [periplasm] -> ADP [cytosol] + D-Alanyl-D-alanine [cytosol] + H+ [cytosol] + Phosphate [cytosol] | several | - | WP_002676751.1 and WP_044978080.1 and WP_044978082.1 and WP_044978084.1 and WP_044979561.1 | -
Calcium transport via ABC system (periplasm) | ATP [cytosol] + H2O [cytosol] + Calcium [periplasm] -> ADP [cytosol] + Calcium [cytosol] + H+ [cytosol] + Phosphate [cytosol] | several | 3.6.3.8 | - | -
L-Cysteinylglycine (Cys-Gly) transport via ABC system (periplasm) | ATP [cytosol] + H2O [cytosol] + Cys-Gly [periplasm] -> ADP [cytosol] + Cys-Gly [cytosol] + H+ [cytosol] + Phosphate [cytosol] | several | - | WP_002676751.1 and WP_044978080.1 and WP_044978082.1 and WP_044978084.1 and WP_044979561.1 | -
CO2 transporter via diffusion (periplasm) | CO2 [periplasm] <-> CO2 [cytosol] | several | - | none (spontaneous) | -
Cobalt transport out via proton antiporter (periplasm) | Co2+ [cytosol] + H+ [periplasm] + Potassium [periplasm] -> H+ [cytosol] + Potassium [cytosol] + Co2+ [periplasm] | several | - | - | -
L-cysteine export via ABC system (cytoplasm to periplasm) | ATP [cytosol] + L-Cysteine [cytosol] + H2O [cytosol] -> ADP [cytosol] + H+ [cytosol] + Phosphate [cytosol] + L-Cysteine [periplasm] | several | 3.6.3.21 | (WP_044978616.1 and WP_044978842.1) or (WP_044978616.1 and WP_044979054.1) or (WP_044978616.1 and WP_044979491.1) | -
D-alanine transport in via proton symport (periplasm) | D-Alanine [periplasm] + H+ [periplasm] -> D-Alanine [cytosol] + H+ [cytosol] | several | - | - | -
2-dehydro-3-deoxy-D-gluconate transport via proton symport, reversible (periplasm) | 2-Dehydro-3-deoxy-D-gluconate [periplasm] + H+ [periplasm] <-> 2-Dehydro-3-deoxy-D-gluconate [cytosol] + H+ [cytosol] | several | - | WP_044979312.1 | -
Ethanol reversible transport via diffusion (periplasm) | Ethanol [periplasm] <-> Ethanol [cytosol] | several | - | none (spontaneous) | -
Enterochelin transport2 via ABC system periplasm | ATP [cytosol] + Enterochelin [cytosol] + H2O [cytosol] -> ADP [cytosol] + H+ [cytosol] + Phosphate [cytosol] + Enterochelin [periplasm] | several | - | WP_044979491.1 | -
D-galacturonate transport via proton symport, reversible (periplasm) | D-Galacturonate [periplasm] + H+ [periplasm] <-> D-Galacturonate [cytosol] + H+ [cytosol] | several | - | - | -
D-glucuronate transport via proton symport, reversible (periplasm) | D-Glucuronate [periplasm] + H+ [periplasm] <-> D-Glucuronate [cytosol] + H+ [cytosol] | several | - | - | -
Glycerol transport via channel (periplasm) | Glycerol [cytosol] <-> Glycerol [periplasm] | several | - | none (spontaneous) | -
H2O transport via diffusion (periplasm) | H2O [periplasm] <-> H2O [cytosol] | several | - | none (spontaneous) | -
Hexanoate transport via proton symport, reversible (periplasm) | H+ [periplasm] + Hexanoate (n-C6:0) [periplasm] <-> H+ [cytosol] + Hexanoate (n-C6:0) [cytosol] | several | - | - | -
L-alanyl-L-glutamate transport in via proton symport (periplasm) | L-alanine-L-glutamate [periplasm] + H+ [periplasm] -> L-alanine-L-glutamate [cytosol] + H+ [cytosol] | several | - | - | -
Methanol reversible transport via diffusion (periplasm) | Methanol [periplasm] <-> Methanol [cytosol] | several | - | none (spontaneous) | -
Nickel transport out via antiport (periplasm) | Nickel [cytosol] + H+ [periplasm] + Potassium [periplasm] -> H+ [cytosol] + Potassium [cytosol] + Nickel [periplasm] | several | - | - | -
Nitrate transport in via proton symport (periplasm) | H+ [periplasm] + Nitrate [periplasm] -> H+ [cytosol] + Nitrate [cytosol] | several | - | - | -
Oxalate:Formate antiporter (periplasm) | Formate [cytosol] + Oxalate [periplasm] <-> Oxalate [cytosol] + Formate [periplasm] | several | - | - | -
Phosphatidate transport via ABC system (n-C12:0, periplasm) | ATP [cytosol] + H2O [cytosol] + 1,2-didodecanoyl-sn-glycerol 3-phosphate [cytosol] -> ADP [cytosol] + H+ [cytosol] + Phosphate [cytosol] + 1,2-didodecanoyl-sn-glycerol 3-phosphate [periplasm] | several | - | WP_044979748.1 | -
Phosphatidate transport via ABC system (n-C14:0, periplasm) | ATP [cytosol] + H2O [cytosol] + 1,2-ditetradecanoyl-sn-glycerol 3-phosphate [cytosol] -> ADP [cytosol] + H+ [cytosol] + Phosphate [cytosol] + 1,2-ditetradecanoyl-sn-glycerol 3-phosphate [periplasm] | several | - | WP_044979748.1 | -
Phosphatidate transport via ABC system (n-C14:1, periplasm) | ATP [cytosol] + H2O [cytosol] + 1,2-ditetradec-7-enoyl-sn-glycerol 3-phosphate [cytosol] -> ADP [cytosol] + H+ [cytosol] + Phosphate [cytosol] + 1,2-ditetradec-7-enoyl-sn-glycerol 3-phosphate [periplasm] | several | - | WP_044979748.1 | -
Phosphatidate transport via ABC system (n-C16:0, periplasm) | ATP [cytosol] + H2O [cytosol] + 1,2-dihexadecanoyl-sn-glycerol 3-phosphate [cytosol] -> ADP [cytosol] + H+ [cytosol] + Phosphate [cytosol] + 1,2-dihexadecanoyl-sn-glycerol 3-phosphate [periplasm] | several | - | WP_044979748.1 | -
Phosphatidate transport via ABC system (n-C16:1, periplasm) | ATP [cytosol] + H2O [cytosol] + 1,2-dihexadec-9-enoyl-sn-glycerol 3-phosphate [cytosol] -> ADP [cytosol] + H+ [cytosol] + Phosphate [cytosol] + 1,2-dihexadec-9-enoyl-sn-glycerol 3-phosphate [periplasm] | several | - | WP_044979748.1 | -
Phosphatidate transport via ABC system (n-C18:1, periplasm) | ATP [cytosol] + H2O [cytosol] + 1,2-dioctadec-11-enoyl-sn-glycerol 3-phosphate [cytosol] -> ADP [cytosol] + H+ [cytosol] + Phosphate [cytosol] + 1,2-dioctadec-11-enoyl-sn-glycerol 3-phosphate [periplasm] | several | - | WP_044979748.1 | -
Phosphatidylethanolamine transport via ABC system (n-C12:0, periplasm) | ATP [cytosol] + H2O [cytosol] + Phosphatidylethanolamine (didodecanoyl, n-C12:0) [cytosol] -> ADP [cytosol] + H+ [cytosol] + Phosphate [cytosol] + Phosphatidylethanolamine (didodecanoyl, n-C12:0) [periplasm] | several | - | WP_044977887.1 or WP_044979748.1 | -
Phosphatidylethanolamine transport via ABC system (n-C14:0, periplasm) | ATP [cytosol] + H2O [cytosol] + Phosphatidylethanolamine (ditetradecanoyl, n-C14:0) [cytosol] -> ADP [cytosol] + H+ [cytosol] + Phosphate [cytosol] + Phosphatidylethanolamine (ditetradecanoyl, n-C14:0) [periplasm] | several | - | WP_044979748.1 | -
Phosphatidylethanolamine transport via ABC system (n-C14:1, periplasm) | ATP [cytosol] + H2O [cytosol] + Phosphatidylethanolamine (ditetradec-7-enoyl, n-C14:1) [cytosol] -> ADP [cytosol] + H+ [cytosol] + Phosphate [cytosol] + Phosphatidylethanolamine (ditetradec-7-enoyl, n-C14:1) [periplasm] | several | - | WP_044979748.1 | -
Phosphatidylethanolamine transport via ABC system (n-C16:0, periplasm) | ATP [cytosol] + H2O [cytosol] + Phosphatidylethanolamine (dihexadecanoyl, n-C16:0) [cytosol] -> ADP [cytosol] + H+ [cytosol] + Phosphate [cytosol] + Phosphatidylethanolamine (dihexadecanoyl, n-C16:0) [periplasm] | several | - | WP_044977887.1 or WP_044979748.1 | -
Phosphatidylethanolamine transport via ABC system (n-C16:1, periplasm) | ATP [cytosol] + H2O [cytosol] + Phosphatidylethanolamine (dihexadec-9enoyl, n-C16:1) [cytosol] -> ADP [cytosol] + H+ [cytosol] + Phosphate [cytosol] + Phosphatidylethanolamine (dihexadec-9enoyl, n-C16:1) [periplasm] | several | - | WP_044977887.1 or WP_044979748.1 | -
Phosphatidylethanolamine transport via ABC system (n-C18:0, periplasm) | ATP [cytosol] + H2O [cytosol] + Phosphatidylethanolamine (dioctadecanoyl, n-C18:0) [cytosol] -> ADP [cytosol] + H+ [cytosol] + Phosphate [cytosol] + Phosphatidylethanolamine (dioctadecanoyl, n-C18:0) [periplasm] | several | - | WP_044977887.1 or WP_044979748.1 | -
Phosphatidylethanolamine transport via ABC system (n-C18:1, periplasm) | ATP [cytosol] + H2O [cytosol] + Phosphatidylethanolamine (dioctadec-11-enoyl, n-C18:1) [cytosol] -> ADP [cytosol] + H+ [cytosol] + Phosphate [cytosol] + Phosphatidylethanolamine (dioctadec-11-enoyl, n-C18:1) [periplasm] | several | - | WP_044977887.1 or WP_044979748.1 | -
Phosphatidylglycerol transport via ABC system (n-C12:0, periplasm) | ATP [cytosol] + H2O [cytosol] + Phosphatidylglycerol (didodecanoyl, n-C12:0) [cytosol] -> ADP [cytosol] + H+ [cytosol] + Phosphate [cytosol] + Phosphatidylglycerol (didodecanoyl, n-C12:0) [periplasm] | several | - | WP_044979748.1 | -
Phosphatidylglycerol transport via ABC system (n-C14:0, periplasm) | ATP [cytosol] + H2O [cytosol] + Phosphatidylglycerol (ditetradecanoyl, n-C14:0) [cytosol] -> ADP [cytosol] + H+ [cytosol] + Phosphate [cytosol] + Phosphatidylglycerol (ditetradecanoyl, n-C14:0) [periplasm] | several | - | WP_044979748.1 | -
Phosphatidylglycerol transport via ABC system (n-C14:1, periplasm) | ATP [cytosol] + H2O [cytosol] + Phosphatidylglycerol (ditetradec-7-enoyl, n-C14:1) [cytosol] -> ADP [cytosol] + H+ [cytosol] + Phosphate [cytosol] + Phosphatidylglycerol (ditetradec-7-enoyl, n-C14:1) [periplasm] | several | - | WP_044979748.1 | -
Phosphatidylglycerol transport via ABC system (n-C16:0, periplasm) | ATP [cytosol] + H2O [cytosol] + Phosphatidylglycerol (dihexadecanoyl, n-C16:0) [cytosol] -> ADP [cytosol] + H+ [cytosol] + Phosphate [cytosol] + Phosphatidylglycerol (dihexadecanoyl, n-C16:0) [periplasm] | several | - | WP_044979748.1 | -
Phosphatidylglycerol transport via ABC system (n-C16:1, periplasm) | ATP [cytosol] + H2O [cytosol] + Phosphatidylglycerol (dihexadec-9-enoyl, n-C16:1) [cytosol] -> ADP [cytosol] + H+ [cytosol] + Phosphate [cytosol] + Phosphatidylglycerol (dihexadec-9-enoyl, n-C16:1) [periplasm] | several | - | WP_044979748.1 | -
Phosphatidylglycerol transport via ABC system (n-C18:0, periplasm) | ATP [cytosol] + H2O [cytosol] + Phosphatidylglycerol (dioctadecanoyl, n-C18:0) [cytosol] -> ADP [cytosol] + H+ [cytosol] + Phosphate [cytosol] + Phosphatidylglycerol (dioctadecanoyl, n-C18:0) [periplasm] | several | - | WP_044979748.1 | -
Phosphatidylglycerol transport via ABC system (n-C18:1, periplasm) | ATP [cytosol] + H2O [cytosol] + Phosphatidylglycerol (dioctadec-11-enoyl, n-C18:1) [cytosol] -> ADP [cytosol] + H+ [cytosol] + Phosphate [cytosol] + Phosphatidylglycerol (dioctadec-11-enoyl, n-C18:1) [periplasm] | several | - | WP_044979748.1 | -
Phosphatidylglycerophosphate transport via ABC system (n-C12:0, periplasm) | ATP [cytosol] + H2O [cytosol] + Phosphatidylglycerophosphate (didodecanoyl, n-C12:0) [cytosol] -> ADP [cytosol] + H+ [cytosol] + Phosphate [cytosol] + Phosphatidylglycerophosphate (didodecanoyl, n-C12:0) [periplasm] | several | - | WP_044977887.1 or WP_044979748.1 | -
Phosphatidylglycerophosphate transport via ABC system (n-C14:0, periplasm) | ATP [cytosol] + H2O [cytosol] + Phosphatidylglycerophosphate (ditetradecanoyl, n-C14:0) [cytosol] -> ADP [cytosol] + H+ [cytosol] + Phosphate [cytosol] + Phosphatidylglycerophosphate (ditetradecanoyl, n-C14:0) [periplasm] | several | - | WP_044979748.1 | -
Phosphatidylglycerophosphate transport via ABC system (n-C14:1, periplasm) | ATP [cytosol] + H2O [cytosol] + Phosphatidylglycerophosphate (ditetradec-7-enoyl, n-C14:1) [cytosol] -> ADP [cytosol] + H+ [cytosol] + Phosphate [cytosol] + Phosphatidylglycerophosphate (ditetradec-7-enoyl, n-C14:1) [periplasm] | several | - | WP_044979748.1 | -
Phosphatidylglycerophosphate transport via ABC system (n-C16:0, periplasm) | ATP [cytosol] + H2O [cytosol] + Phosphatidylglycerophosphate (dihexadecanoyl, n-C16:0) [cytosol] -> ADP [cytosol] + H+ [cytosol] + Phosphate [cytosol] + Phosphatidylglycerophosphate (dihexadecanoyl, n-C16:0) [periplasm] | several | - | WP_044977887.1 or WP_044979748.1 | -
Phosphatidylglycerophosphate transport via ABC system (n-C16:1, periplasm) | ATP [cytosol] + H2O [cytosol] + Phosphatidylglycerophosphate (dihexadec-9-enoyl, n-C16:1) [cytosol] -> ADP [cytosol] + H+ [cytosol] + Phosphate [cytosol] + Phosphatidylglycerophosphate (dihexadec-9-enoyl, n-C16:1) [periplasm] | several | - | WP_044977887.1 or WP_044979748.1 | -
Phosphatidylglycerophosphate transport via ABC system (n-C18:0, periplasm) | ATP [cytosol] + H2O [cytosol] + Phosphatidylglycerophosphate (dioctadecanoyl, n-C18:0) [cytosol] -> ADP [cytosol] + H+ [cytosol] + Phosphate [cytosol] + Phosphatidylglycerophosphate (dioctadecanoyl, n-C18:0) [periplasm] | several | - | WP_044977887.1 or WP_044979748.1 | -
Phosphatidylglycerophosphate transport via ABC system (n-C18:1, periplasm) | ATP [cytosol] + H2O [cytosol] + Phosphatidylglycerophosphate (dioctadec-11-enoyl, n-C18:1) [cytosol] -> ADP [cytosol] + H+ [cytosol] + Phosphate [cytosol] + Phosphatidylglycerophosphate (dioctadec-11-enoyl, n-C18:1) [periplasm] | several | - | WP_044977887.1 or WP_044979748.1 | -
Inorganic diphosphatase (one proton translocation) (periplasm) | H2O [cytosol] + Diphosphate [cytosol] -> 2 Phosphate [cytosol] + H+ [periplasm] | several | 3.6.1.1 | WP_044977735.1 | -
Na+/Propionate symporter (periplasm) | Sodium [periplasm] + Propionate (n-C3:0) [periplasm] -> Sodium [cytosol] + Propionate (n-C3:0) [cytosol] | several | - | - | -
L-Prolinylglycine (Pro-Gly) transport via ABC system (periplasm) | ATP [cytosol] + H2O [cytosol] + L-Prolinylglycine [periplasm] -> ADP [cytosol] + H+ [cytosol] + Phosphate [cytosol] + L-Prolinylglycine [cytosol] | several | - | WP_002676751.1 and WP_044978080.1 and WP_044978082.1 and WP_044978084.1 and WP_044979561.1 | -
D-ribose transport via ABC system (periplasm) | ATP [cytosol] + H2O [cytosol] + D-Ribose [periplasm] -> ADP [cytosol] + H+ [cytosol] + Phosphate [cytosol] + D-Ribose [cytosol] | several | 3.6.3.17 | WP_044977998.1 | -
Salmochelin S4 transport via ABC system periplasm | ATP [cytosol] + H2O [cytosol] + Salmochelin-S4 [cytosol] -> ADP [cytosol] + H+ [cytosol] + Phosphate [cytosol] + Salmochelin-S4 [periplasm] | several | - | WP_044979491.1 | -
UHBZ1t LPAREN pp RPAREN | H+ [periplasm] + 4-Hydroxybenzoate [periplasm] <-> 4-Hydroxybenzoate [cytosol] + H+ [cytosol] | several | - | - | -
Uracil transport in via proton symport (periplasm) | H+ [periplasm] + Uracil [periplasm] -> H+ [cytosol] + Uracil [cytosol] | several | - | WP_044977534.1 | -
Chromate transport via ABC system (periplasm) | ATP [cytosol] + H2O [cytosol] + Chromate [periplasm] -> ADP [cytosol] + H+ [cytosol] + Phosphate [cytosol] + Chromate [cytosol] | several | - | - | -
Chromate transport out via proton antiport (cytoplasm to periplasm) | H+ [periplasm] + Chromate [cytosol] -> H+ [cytosol] + Chromate [periplasm] | several | - | WP_044979206.1 | -
Glutathione export via ABC system (cytoplasm to periplasm) | ATP [cytosol] + Reduced glutathione [cytosol] + H2O [cytosol] -> ADP [cytosol] + H+ [cytosol] + Phosphate [cytosol] + Reduced glutathione [periplasm] | several | - | WP_044977424.1 or (WP_044978616.1 and WP_044978842.1) or (WP_044978616.1 and WP_044979054.1) or (WP_044978616.1 and WP_044979491.1) | -
Reduced glutathione via ABC system (periplasm) | ATP [cytosol] + H2O [cytosol] + Reduced glutathione [periplasm] -> ADP [cytosol] + Reduced glutathione [cytosol] + H+ [cytosol] + Phosphate [cytosol] | several | - | - | -
Melibiose transport in via symport (periplasm) | H+ [periplasm] + Melibiose [periplasm] -> H+ [cytosol] + Melibiose [cytosol] | several | - | WP_044979465.1 or WP_084224556.1 | -
Melibiose transport in via antiport (periplasm) | Melibiose [cytosol] + H+ [periplasm] -> H+ [cytosol] + Melibiose [periplasm] | several | - | - | -